# Protein homeostasis > autophagy > phagophore expansion > membrane shuttling > ATG9-2-18 membrane-recruiting complex > component ATG9

Organism: Oryza alta
Source: MapMan bin assignment (PLAZA 5.0)

Genes assigned to this bin (4):
- GWHGAZTO001526
- GWHGAZTO007624
- GWHGAZTO023094
- GWHGAZTO059976

Identifier: 19.3.3.5.1.1
Parent bin: Protein homeostasis > autophagy > phagophore expansion > membrane shuttling > ATG9-2-18 membrane-recruiting complex
